One subsystem of EMBL GEMs Bacillus daliensis CGMCC 1 10369, a genome-scale metabolic model of Bacillus daliensis CGMCC 1 10369: 14 reactions and 8 genes.
The model file names no subsystems; reactions are grouped by the subsystem or pathway that their identifiers have in BiGG, VMH, KEGG or MetaCyc, so a group may be only a fragment of its pathway.

1. 3  nucleotidase  3  AMP, EC 3.1.3.6
   H2O + 3'-AMP => Adenosine + Phosphate  (cytosol)
   Genes: WP_090839431.1

2. 3  nucleotidase  3  UMP, EC 3.1.3.6
   H2O + 3'-UMP => Phosphate + Uridine  (cytosol)
   Genes: WP_090839431.1

3. 3  nucleotidase  3  cMP, EC 3.1.3.6
   H2O + 3'-cmp => Cytidine + Phosphate  (cytosol)
   Genes: WP_090839431.1

4. 3  nucleotidase  guanosine 3  phosphate, EC 3.1.3.6
   H2O + 3'-GMP => Guanosine + Phosphate  (cytosol)
   Genes: WP_090839431.1

5. Deoxycytidine kinase, EC 2.7.1.145, 2.7.1.213, 2.7.1.74
   ATP + Deoxycytidine => ADP + DCMP + H+  (cytosol)
   Genes: WP_090840369.1

6. Deoxyinosine kinase
   ATP + Deoxyinosine => ADP + DIMP  (cytosol)
   Genes: WP_090840367.1

7. NAD kinase  GTP, EC 2.7.1.23
   GTP + NAD+ => GDP + H+ + NADP+  (cytosol)
   Genes: WP_090839500.1

8. NAD kinase  dATP, EC 2.7.1.23
   DATP + NAD+ => DADP + H+ + NADP+  (cytosol)
   Genes: WP_090839500.1

9. NAD kinase  dGTP, EC 2.7.1.23
   DGTP + NAD+ => DGDP + H+ + NADP+  (cytosol)
   Genes: WP_090839500.1

10. NAD kinase  dCTP, EC 2.7.1.23
   DCTP + NAD+ => DCDP + H+ + NADP+  (cytosol)
   Genes: WP_090839500.1

11. NAD kinase  dTTP, EC 2.7.1.23
   DTTP + NAD+ => DTDP + H+ + NADP+  (cytosol)
   Genes: WP_090839500.1

12. Phosphoribosylformylglycinamidine synthase, EC 6.3.5.3
   ATP + N2-Formyl-N1-(5-phospho-D-ribosyl)glycinamide + L-Glutamine + H2O => ADP + 2-(Formamido)-N1-(5-phospho-D-ribosyl)acetamidine + L-Glutamate + 2 H+ + Phosphate  (cytosol)
   Genes: WP_090844367.1 and WP_090844368.1 and WP_090844424.1

13. Phosphoribosylaminoimidazole synthetase, EC 6.3.3.1
   ATP + 2-(Formamido)-N1-(5-phospho-D-ribosyl)acetamidine => ADP + 5-amino-1-(5-phospho-D-ribosyl)imidazole + H+ + Phosphate  (cytosol)
   Genes: WP_090844370.1

14. Uricase, EC 1.7.3.3
   2 H2O + O2 + Urate => Allantoin + CO2 + Hydrogen peroxide  (cytosol)

Subsystem: Nucleotides and nucleic acids